MapMan bin: Multi-process regulation > Programmed Cell Death (PCD) system > LSD-interacting PCD regulatory protein (GILP)
Species: Brassica rapa
Database: MapMan bin assignment (PLAZA 5.0)
Identifier: 27.2.2
Parent bin: Multi-process regulation > Programmed Cell Death (PCD) system

Genes assigned to this bin (2):
- BraA02t05152Z
- BraA10t44563Z
